RNA processing > RNA 3'-end processing > mRNA polyadenylation > Cleavage and Polyadenylation Specificity Factor (CPSF) complex > component Fip1
Chenopodium quinoa, MapMan bin assignment (PLAZA 5.0)

Identifier: 16.3.1.2.6
Parent bin: RNA processing > RNA 3'-end processing > mRNA polyadenylation > Cleavage and Polyadenylation Specificity Factor (CPSF) complex

Genes assigned to this bin (2):
- AUR62039744
- LOC110706470 (FIP1[V]-like protein)
